Pathway: Pentose and glucuronate interconversions - Dietzia cinnamea
KEGG pathway dcd00040
Organism: Dietzia cinnamea (Prokaryotes > Bacteria > Actinomycetota > Dietzia)
The steps and any description are KEGG's general ones. This genome's genes are matched to them by orthology.
Only part of this genome's gene assignments is listed here.
Class: Metabolism > Carbohydrate metabolism

## Reactions
  D-Ribulose 5-phosphate <=> D-Xylulose 5-phosphate (R01529, EC 5.1.3.1). Catalysed by ribulose-phosphate 3-epimerase: rpe (VYL96_08225).
